Organism: Calypte anna. Proteins placed by automatic annotation (unreviewed entries).

Sub-pathway: D-glyceraldehyde 3-phosphate and acetaldehyde from 2-deoxy-alpha-D-ribose 1-phosphate
Step 2 of 2: deoxyribose-phosphate aldolase (EC 4.1.2.4). Genes: N300_06646 (A0A091HRB2)
  2-deoxy-D-ribose 5-phosphate = D-glyceraldehyde 3-phosphate + acetaldehyde [RHEA:12821]

Pathway: 2-deoxy-D-ribose 1-phosphate degradation (carbohydrate degradation) in Calypte anna.
